Murein Biosynthesis in Arthrobacter cupressi CGMCC 1 10783
Subsystem of EMBL GEMs Arthrobacter cupressi CGMCC 1 10783, a genome-scale metabolic model of Arthrobacter cupressi CGMCC 1 10783. It holds 10 reactions and 3 genes.
The model file names no subsystems; reactions are grouped by the subsystem or pathway that their identifiers have in BiGG, VMH, KEGG or MetaCyc, so a group may be only a fragment of its pathway.

1. Murein D,D-carboxypeptidase (murein5p3p) (periplasm) (MDDCP5pp), EC 3.4.16.4
   H2O + Two linked disacharide pentapeptide and tripeptide murein units (uncrosslinked, middle of chain) => D-Alanine + Two linked disacharide tetrapeptide and tripeptide murein units (uncrosslinked, middle of chain)  (periplasm)
   Genes: WP_084111023.1

2. Murein polymerizing transglycosylase (MPTG)
   2 Undecaprenyl-diphospho-N-acetylmuramoyl-(N-acetylglucosamine)-L-ala-D-glu-meso-2,6-diaminopimeloyl-D-ala-D-ala [cytosol] => 2 H+ [cytosol] + 2 Undecaprenyl diphosphate [cytosol] + Two linked disacharide pentapeptide murein units (uncrosslinked, middle of chain) [periplasm]
   Genes: WP_074588554.1 or WP_084110726.1

3. Murein crosslinking transpeptidase 1A:(A2pm->D-ala) (periplasm) (MCTP1App)
   Two linked disacharide pentapeptide murein units (uncrosslinked, middle of chain) => D-Alanine + Two disacharide linked murein units, pentapeptide crosslinked tetrapeptide (A2pm->D-ala) (middle of chain)  (periplasm)
   Genes: WP_074588554.1

4. Murein D,D-carboxypeptidase (murein5px4p) (periplasm) (MDDCP1pp), EC 3.4.16.4
   H2O + Two disacharide linked murein units, pentapeptide crosslinked tetrapeptide (A2pm->D-ala) (middle of chain) => D-Alanine + Two disacharide linked murein units, tetrapeptide corsslinked tetrapeptide (A2pm->D-ala) (middle of chain)  (periplasm)
   Genes: WP_084111023.1

5. Murein crosslinking transpeptidase 1B:(A2pm->A2pm) (periplasm) (MCTP1Bpp)
   Two linked disacharide pentapeptide murein units (uncrosslinked, middle of chain) => D-Alanyl-D-alanine + Two disacharide linked murein units, pentapeptide corsslinked tripeptide (A2pm->A2pm) (middle of chain)  (periplasm)
   Genes: WP_074588554.1

6. Murein D,D-carboxypeptidase (murein5p5p) (periplasm) (MDDCP3pp), EC 3.4.16.4
   H2O + Two linked disacharide pentapeptide murein units (uncrosslinked, middle of chain) => D-Alanine + Two linked disacharide pentapeptide and tetrapeptide murein units (uncrosslinked, middle of chain)  (periplasm)
   Genes: WP_084111023.1

7. Murein D,D-carboxypeptidase (murein5p4p) (periplasm) (MDDCP4pp), EC 3.4.16.4
   H2O + Two linked disacharide pentapeptide and tetrapeptide murein units (uncrosslinked, middle of chain) => D-Alanine + Two linked disacharide tetrapeptide murein units (uncrosslinked, middle of chain)  (periplasm)
   Genes: WP_084111023.1

8. Murein polymerizing transglycosylase 2 (three linked units) (MPTG2)
   Undecaprenyl-diphospho-N-acetylmuramoyl-(N-acetylglucosamine)-L-ala-D-glu-meso-2,6-diaminopimeloyl-D-ala-D-ala [cytosol] + Two linked disacharide pentapeptide murein units (uncrosslinked, middle of chain) [periplasm] => H+ [cytosol] + Undecaprenyl diphosphate [cytosol] + Three linked disacharide pentapeptide murein units (uncrosslinked, middle of chain) [periplasm]

9. Murein crosslinking transpeptidase 1A:(A2pm->D-ala) (periplasm) (MCTP2App)
   Three linked disacharide pentapeptide murein units (uncrosslinked, middle of chain) => 2 D-Alanine + Three disacharide linked murein units (pentapeptide crosslinked tetrapeptide (A2pm->D-ala) tetrapeptide corsslinked tetrapeptide (A2pm->D-ala)) (middle of chain)  (periplasm)
   Genes: WP_074588554.1

10. Murein D,D-carboxypeptidase (murein5px4px4p) (periplasm) (MDDCP2pp), EC 3.4.16.4
   H2O + Three disacharide linked murein units (pentapeptide crosslinked tetrapeptide (A2pm->D-ala) tetrapeptide corsslinked tetrapeptide (A2pm->D-ala)) (middle of chain) => D-Alanine + Three disacharide linked murein units (tetrapeptide crosslinked tetrapeptide (A2pm->D-ala) & tetrapeptide corsslinked tetrapeptide (A2pm->D-ala)) (middle of chain)  (periplasm)
   Genes: WP_084111023.1

Genes: WP_074588554.1, WP_084111023.1, WP_084110726.1